# Cationic antimicrobial peptide (CAMP) resistance - Pseudomonas stagnisoli
KEGG pathway pstp01503
Organism: Pseudomonas stagnisoli (Prokaryotes > Bacteria > other Gammaproteobacteria > Pseudomonas)
Genes are placed on KEGG's reference pathway by orthology. The organism may not use every step.
Only part of this genome's gene assignments is listed here.
Class: Human Diseases > Drug resistance: antimicrobial

Cationic antimicrobial peptides (CAMPs) play an important role in host defense against microbial infection and are key components of the innate immune response. These are found among all classes of life ranging from prokaryotes to humans. In addition to the natural peptides, thousands of synthetic variants have been produced. CAMPs weaken the integrity of the bacterial inner and outer membranes and subsequently kill bacterial cells. On the other hand, bacteria have developed a number of mechanisms against CAMPs. These resistance mechanisms include decreased affinity to CAMPs by substitution of anionic cell surface constituents with cationic molecules; biosynthesis and crosslinking of cell envelope components; external trapping mechanisms that bind or neutralize the CAMPs by direct secretion of proteins, or the release of CAMPs binding molecules from the host cell surface; membrane efflux pumps; and production of peptidases.

Interactions and regulation (reference wiring, genes placed by orthology)
lpxA activates KDO2-lipid A.

Genes
lpxA (ACOAPY_15965): UDP-N-acetylglucosamine acyltransferase [K00677; EC 2.3.1.129]
